A KEGG organism pathway
Organism: Nitrobacter sp. CN101
Genes are placed on KEGG's reference pathway by orthology. The organism may not use every step.
Only part of this genome's gene assignments is listed here.

## Reactions
2-Oxo-2,3-dihydrofuran-5-acetate => 3-Oxoadipate. 2-Oxo-2,3-dihydrofuran-5-acetate + H2O <=> 3-Oxoadipate (R02991, EC 3.1.1.24). Catalysed by 3-oxoadipate enol-lactonase: pcaD (NvuCN101_20320).

This pathway is Benzoate degradation - Nitrobacter sp. CN101.
KEGG pathway nitr00362
Class: Metabolism > Xenobiotics biodegradation and metabolism
